Organism: Amborella trichopoda

Inferred computationally, by protein orthology, from the curated rice pathway; names of forms and residue numbers follow that pathway's proteins.

Steps:

(1) Cellulose synthase (UDP-forming)
Equation: UDP-Glc [cytosol] + (1,4-beta-D-glucan) [plant-type cell wall] => UDP [cytosol] + (1,4-beta-D-glucan) [plant-type cell wall]
Enzyme or catalyst: cellulose synthase [plasma membrane], cellulose synthase (UDP-forming) activity (EC 2.4.1.12)
Where:
  UDP-Glc = UDP-alpha-D-glucose(2-)
  cellulose synthase = any of LOC18432708, LOC18439722, LOC18443830, CSLD1, IRX1, IRX3, Homologues of CSLD4 - cellulose synthase-like protein D4 (LOC_OS12G36890.1), CEV1, LOC18447318
  Homologues of CSLD4 - cellulose synthase-like protein D4 (LOC_OS12G36890.1) = any of CSLD5, AMTR_s00057p00116410

Participating genes (10): AMTR_s00057p00116410, CEV1, CSLD1, CSLD5, IRX1, IRX3, LOC18432708, LOC18439722, LOC18443830, LOC18447318

These steps make up the pathway: Cellulose biosynthesis
Plant Reactome R-ATR-1119314; GO: cellulose biosynthetic process (GO:0030244)

Part of: Carbohydrate metabolism